Calvin cycle in Bradyrhizobium commune

Class: Carbohydrate biosynthesis. Proteins placed by automatic annotation (unreviewed entries).

Member: fructose-bisphosphate aldolase (EC 4.1.2.13). Genes: IC761_26365 (A0A7S9D2K8), IC761_05670 (A0A7S9H0A0)
  beta-D-fructose 1,6-bisphosphate = D-glyceraldehyde 3-phosphate + dihydroxyacetone phosphate [RHEA:14729]
